# Ubiquinone and other terpenoid-quinone biosynthesis - Chlamydotis macqueenii (Macqueen's bustard)
KEGG pathway cmac00130
Organism: Chlamydotis macqueenii (Macqueen's bustard) (Eukaryotes > Animals > Birds > other Neoaves)
Projected from a reference pathway through KEGG orthologs, so not all of it need apply to this organism.
Class: Metabolism > Metabolism of cofactors and vitamins

Ubiquinone (UQ), also called coenzyme Q, and plastoquinone (PQ) are electron carriers in oxidative phosphorylation and photosynthesis, respectively. The quinoid nucleus of ubiquinone is derived from the shikimate pathway; 4-hydroxybenzoate is directly formed from chorismate in bacteria, while it can be formed from either chorismate or tyrosine in yeast. The following biosynthesis of terpenoid moiety involves reactions of prenylation, decarboxylation, and three hydroxylations alternating with three methylations. The order of these reactions are somewhat different between bacteria and yeast. Phylloquinone (vitamin K1), menaquinone (vitamin K2), and tocopherol (vitamin E) are fat-soluble vitamins. Phylloquinone is a compound present in all photosynthetic plants serving as a cofactor for photosystem I-mediated electron transport. Menaquinone is an obligatory component of the electron-transfer pathway in bacteria.

Ubiquinone biosynthesis, eukaryotes, 4-hydroxybenzoate + polyprenyl-PP => ubiquinone (module M00128, complete in this genome)
1. 4-Hydroxybenzoate + all-trans-Polyprenyl diphosphate => 4-Hydroxy-3-polyprenylbenzoate. all-trans-Polyprenyl diphosphate + 4-Hydroxybenzoate <=> 4-Hydroxy-3-polyprenylbenzoate + Diphosphate (R05000, EC 2.5.1.39). Catalysed by 4-hydroxybenzoate polyprenyltransferase: COQ2 (104480725).
2. 4-Hydroxy-3-polyprenylbenzoate => 3,4-Dihydroxy-5-polyprenylbenzoate. 4-Hydroxy-3-polyprenylbenzoate + 2 Reduced [2Fe-2S] ferredoxin + Oxygen + 2 H+ <=> 3,4-Dihydroxy-5-polyprenylbenzoate + 2 Oxidized [2Fe-2S] ferredoxin + H2O (R08770, EC 1.14.15.45). Catalysed by 4-hydroxy-3-polyprenylbenzoate 5-hydroxylase / 2-methoxy-6-polyprenylphenol 4-hydroxylase: COQ6 (104473841).
3. 3,4-Dihydroxy-5-polyprenylbenzoate => 3-Methoxy-4-hydroxy-5-polyprenylbenzoate. 3,4-Dihydroxy-5-polyprenylbenzoate + S-Adenosyl-L-methionine <=> 3-Methoxy-4-hydroxy-5-polyprenylbenzoate + S-Adenosyl-L-homocysteine (R08771, EC 2.1.1.114). Catalysed by polyprenyldihydroxybenzoate methyltransferase / 3-demethylubiquinol 3-O-methyltransferase: COQ3 (104474682).
4. 3-Methoxy-4-hydroxy-5-polyprenylbenzoate => 2-Polyprenyl-6-methoxyphenol. 3-Methoxy-4-hydroxy-5-polyprenylbenzoate <=> 2-Polyprenyl-6-methoxyphenol + CO2 (R08772, EC 4.1.1.130). Catalysed by 4-hydroxy-3-methoxy-5-polyprenylbenzoate decarboxylase: COQ4 (104473085).
5. 2-Polyprenyl-6-methoxyphenol => 2-Methoxy-6-all-trans-polyprenyl-1,4-benzoquinol. 2-Polyprenyl-6-methoxyphenol + 2 Reduced [2Fe-2S] ferredoxin + Oxygen + 2 H+ <=> 2-Methoxy-6-all-trans-polyprenyl-1,4-benzoquinol + 2 Oxidized [2Fe-2S] ferredoxin + H2O (R13426, EC 1.14.15.46). Catalysed by 4-hydroxy-3-polyprenylbenzoate 5-hydroxylase / 2-methoxy-6-polyprenylphenol 4-hydroxylase: COQ6.
6. 2-Methoxy-6-all-trans-polyprenyl-1,4-benzoquinol => 5-Methoxy-2-methyl-3-(all-trans-polyprenyl)benzene-1,4-diol. S-Adenosyl-L-methionine + 2-Methoxy-6-all-trans-polyprenyl-1,4-benzoquinol <=> S-Adenosyl-L-homocysteine + 5-Methoxy-2-methyl-3-(all-trans-polyprenyl)benzene-1,4-diol (R09737, EC 2.1.1.201). Catalysed by 2-methoxy-6-polyprenyl-1,4-benzoquinol methylase: COQ5 (104474068).
7. 5-Methoxy-2-methyl-3-(all-trans-polyprenyl)benzene-1,4-diol <=> 2-Polyprenyl-3-methyl-6-methoxy-1,4-benzoquinone. Reaction R13456. No gene is listed for this step.
8. 2-Polyprenyl-3-methyl-6-methoxy-1,4-benzoquinone => 2-Polyprenyl-3-methyl-5-hydroxy-6-methoxy-1,4-benzoquinone. 2-Polyprenyl-3-methyl-6-methoxy-1,4-benzoquinone + NADH + Oxygen <=> 2-Polyprenyl-3-methyl-5-hydroxy-6-methoxy-1,4-benzoquinone + NAD+ + H2O (R13408, EC 1.14.13.253). Catalysed by 3-demethoxyubiquinone 3-hydroxylase (NADH): COQ7 (104483928).
9. 2-Polyprenyl-3-methyl-5-hydroxy-6-methoxy-1,4-benzoquinone <=> Ubiquinone. 2-Polyprenyl-3-methyl-5-hydroxy-6-methoxy-1,4-benzoquinone + S-Adenosyl-L-methionine <=> Ubiquinone + S-Adenosyl-L-homocysteine (R08781, EC 2.1.1.64). Catalysed by polyprenyldihydroxybenzoate methyltransferase / 3-demethylubiquinol 3-O-methyltransferase: COQ3.

Further reactions
  5-Methoxy-2-methyl-3-(all-trans-polyprenyl)benzene-1,4-diol => 3-Demethylubiquinol. 5-Methoxy-2-methyl-3-(all-trans-polyprenyl)benzene-1,4-diol + Reduced acceptor + Oxygen <=> 3-Demethylubiquinol + Acceptor + H2O (R12067, EC 1.14.99.60). Catalysed by 3-demethoxyubiquinol 3-hydroxylase: COQ7.
  Vitamin K1 epoxide => Phylloquinone. Phylloquinone + Oxidized dithiothreitol + H2O <=> Vitamin K1 epoxide + Dithiothreitol (R03511, EC 1.17.4.4). Catalysed by vitamin-K-epoxide reductase (warfarin-sensitive): VKORC1L1 (104475505).
  Links 2-Polyprenyl-3-methyl-6-methoxy-1,4-benzoquinone and 2-Polyprenyl-3-methyl-5-hydroxy-6-methoxy-1,4-benzoquinone. 2-Polyprenyl-3-methyl-6-methoxy-1,4-benzoquinone + Reduced acceptor + Oxygen <=> 2-Polyprenyl-3-methyl-5-hydroxy-6-methoxy-1,4-benzoquinone + Acceptor + H2O (R08775, EC 1.14.13.-). Catalysed by 3-demethoxyubiquinol 3-hydroxylase: COQ7.
  2,3-Epoxymenaquinone => Menaquinone. 2,3-Epoxymenaquinone + Dithiothreitol <=> Menaquinone + Oxidized dithiothreitol + H2O (R09992, EC 1.17.4.4). Catalysed by vitamin-K-epoxide reductase (warfarin-sensitive): VKORC1L1.
  L-Tyrosine => 3-(4-Hydroxyphenyl)pyruvate. L-Tyrosine + 2-Oxoglutarate <=> 3-(4-Hydroxyphenyl)pyruvate + L-Glutamate (R00734, EC 2.6.1.5). Catalysed by tyrosine aminotransferase: TAT (104473732).
  3-(4-Hydroxyphenyl)pyruvate => Homogentisate. 3-(4-Hydroxyphenyl)pyruvate + Oxygen <=> Homogentisate + CO2 (R02521, EC 1.13.11.27). Catalysed by 4-hydroxyphenylpyruvate dioxygenase: HPD (104484379).
  2-Hexaprenyl-3-methyl-5-hydroxy-6-methoxy-1,4-benzoquinone => Ubiquinone. 2-Hexaprenyl-3-methyl-5-hydroxy-6-methoxy-1,4-benzoquinone + S-Adenosyl-L-methionine <=> Ubiquinone-6 + S-Adenosyl-L-homocysteine (R02175, EC 2.1.1.64). Catalysed by polyprenyldihydroxybenzoate methyltransferase / 3-demethylubiquinol 3-O-methyltransferase: COQ3.
  S-Adenosyl-L-methionine + 3-Demethylubiquinone-9 <=> S-Adenosyl-L-homocysteine + Ubiquinone-9 (R07235, EC 2.1.1.64). Catalysed by polyprenyldihydroxybenzoate methyltransferase / 3-demethylubiquinol 3-O-methyltransferase: COQ3.
  2-Polyprenyl-6-methoxyphenol + Oxygen <=> 2-Polyprenyl-6-methoxy-1,4-benzoquinone + H2O (R08773, EC 1.14.13.-). Catalysed by 4-hydroxy-3-polyprenylbenzoate 5-hydroxylase / 2-methoxy-6-polyprenylphenol 4-hydroxylase: COQ6.
  2-Polyprenyl-6-methoxy-1,4-benzoquinone + S-Adenosyl-L-methionine <=> 2-Polyprenyl-3-methyl-6-methoxy-1,4-benzoquinone + S-Adenosyl-L-homocysteine (R08774). Catalysed by 2-methoxy-6-polyprenyl-1,4-benzoquinol methylase: COQ5.

Modules complete in this genome
  Ubiquinone biosynthesis, eukaryotes, 4-hydroxybenzoate + polyprenyl-PP => ubiquinone (M00128)
